Styrene degradation - Nocardioides anomalus
KEGG pathway nano00643
Organism: Nocardioides anomalus (Prokaryotes > Bacteria > Actinomycetota > Nocardioides)
Derived from the reference map by orthology, which does not show that the pathway is active here.
Only part of this genome's gene assignments is listed here.
Class: Metabolism > Xenobiotics biodegradation and metabolism

Reactions
Homogentisate => 4-Maleylacetoacetate. Homogentisate + Oxygen <=> 4-Maleylacetoacetate (R02519, EC 1.13.11.5). Catalysed by homogentisate 1,2-dioxygenase: G5V58_00025.
4-Fumarylacetoacetate => Fumarate + Acetoacetate. Acetoacetate + Fumarate <=> 4-Fumarylacetoacetate + H2O (R01364, EC 3.7.1.2). Catalysed by fumarylacetoacetase: G5V58_00010.
Acrylamide => Acrylic acid. Acrylic acid + Ammonia <=> Acrylamide + H2O (R05551, EC 3.5.1.4). Catalysed by amidase: G5V58_00075, G5V58_05440, G5V58_11535, G5V58_15365, G5V58_23995.
2-Phenylacetamide => Phenylacetic acid. 2-Phenylacetamide + H2O <=> Phenylacetic acid + Ammonia (R02540, EC 3.5.1.4). Catalysed by amidase: G5V58_00075, G5V58_05440, G5V58_11535, G5V58_15365, G5V58_23995.
